Cdrt4
Organism: Rattus norvegicus (translated from human by orthology)
Identifier: A0A6B9RTF5

Regulation collected from pathway and interaction resources:
- A0A0G2JSI8 regulates transcription of Cdrt4 [HTRIdb; PMID 20610535]
- Binding partners, no direction known: Vac14 [HuRI, IntAct; PMID 25416956, 29892012, 32296183]